Cobalamin transport and metabolism - Methylobacterium organophilum
KEGG pathway mog04980
Organism: Methylobacterium organophilum (Prokaryotes > Bacteria > Alphaproteobacteria > Methylobacterium)
Derived from the reference map by orthology, which does not show that the pathway is active here.
Class: Organismal Systems > Digestive system

Interactions and regulation (reference wiring, genes placed by orthology)
- MMB17_01665 [MMAB] activates Cob(II)alamin by binding.
- Cobamide coenzyme activates scpA/MMB17_23675 [MUT].
- Cobamide coenzyme binds meaB.
- meaB binds scpA/MMB17_23675 [MUT].

Genes
- MMB17_01665: cob(I)yrinic acid a,c-diamide adenosyltransferase [K00798; EC 2.5.1.17]
- meaB (MMB17_03575): methylmalonyl Co-A mutase-associated GTPase MeaB [K07588; EC 3.6.5.-]
- scpA (MMB17_12960): methylmalonyl-CoA mutase [K01847; EC 5.4.99.2]
- MMB17_23675: methylmalonyl-CoA mutase subunit beta [K01847; EC 5.4.99.2]
- metH (MMB17_05400): methionine synthase [K00548; EC 2.1.1.13]
